CDP-diacylglycerol biosynthesis in Niveomyces insectorum RCEF 264

Class: Phospholipid metabolism. Proteins placed by automatic annotation (unreviewed entries).

Sub-pathway: CDP-diacylglycerol from sn-glycerol 3-phosphate
Step 3 of 3: phosphatidate cytidylyltransferase (EC 2.7.7.41). Genes: SPI_01971 (A0A167XND4)
  a 1,2-diacyl-sn-glycero-3-phosphate + CTP + H(+) = a CDP-1,2-diacyl-sn-glycerol + diphosphate [RHEA:16229]

Not placed at a step:
Other members. Genes: SPI_01441 (A0A167YYY6)
